Pentose phosphate pathway in Halogeometricum rufum

Class: Carbohydrate degradation. Proteins placed by automatic annotation (unreviewed entries).

Sub-pathway: D-ribose 5-phosphate from D-ribulose 5-phosphate (non-oxidative stage)
Step 1 of 1: ribose-5-phosphate isomerase (EC 5.3.1.6). Genes: rpiA (SAMN04487947_0332, A0A1I6G009)
  aldehydo-D-ribose 5-phosphate = D-ribulose 5-phosphate [RHEA:14657]

Sub-pathway: D-ribulose 5-phosphate from D-glucose 6-phosphate (oxidative stage)
Step 1 of 3: glucose-6-phosphate dehydrogenase [NAD(P)(+)] (EC 1.1.1.363). Genes: SAMN04487947_0732 (A0A1I6G8F8)
  D-glucose 6-phosphate + NAD(+) = 6-phospho-D-glucono-1,5-lactone + NADH + H(+) [RHEA:38215]

Not placed at a step:
Member: phosphogluconate dehydrogenase (NAD(+)-dependent, decarboxylating) (EC 1.1.1.343). Genes: SAMN04487947_4219 (A0A1I6JAL8)
  6-phospho-D-gluconate + NAD(+) = D-ribulose 5-phosphate + CO2 + NADH [RHEA:33023]
